Thiamine diphosphate biosynthesis in Fischerella major NIES-592

Class: Cofactor biosynthesis. Proteins placed by automatic annotation (unreviewed entries).

Sub-pathway: thiamine phosphate from 4-amino-2-methyl-5-diphosphomethylpyrimidine and 4-methyl-5-(2-phosphoethyl)-thiazole
Step 1 of 1: thiamine phosphate synthase (EC 2.5.1.3). Genes: thiE (NIES592_07550, A0A1U7H185)
  4-methyl-5-(2-phosphooxyethyl)-thiazole + 4-amino-2-methyl-5-(diphosphooxymethyl)pyrimidine + H(+) = thiamine phosphate + diphosphate [RHEA:22328]
  2-(2-carboxy-4-methylthiazol-5-yl)ethyl phosphate + 4-amino-2-methyl-5-(diphosphooxymethyl)pyrimidine + 2 H(+) = thiamine phosphate + CO2 + diphosphate [RHEA:47848]
  2-[(2R,5Z)-2-carboxy-4-methylthiazol-5(2H)-ylidene]ethyl phosphate + 4-amino-2-methyl-5-(diphosphooxymethyl)pyrimidine + 2 H(+) = thiamine phosphate + CO2 + diphosphate [RHEA:47844]

Sub-pathway: thiamine diphosphate from thiamine phosphate
Step 1 of 1: thiamine-phosphate kinase (EC 2.7.4.16). Genes: thiL (NIES592_09680, A0A1U7H0F6)
  thiamine phosphate + ATP = thiamine diphosphate + ADP [RHEA:15913]

Not placed at a step:
Member: phosphomethylpyrimidine synthase (EC 4.1.99.17). Genes: thiC (NIES592_09280, A0A1U7H035)
  5-amino-1-(5-phospho-beta-D-ribosyl)imidazole + S-adenosyl-L-methionine = 4-amino-2-methyl-5-(phosphooxymethyl)pyrimidine + CO + 5'-deoxyadenosine + formate + L-methionine + 3 H(+) [RHEA:24840]
Member: thiazole synthase (EC 2.8.1.10); glycine oxidase (EC 1.4.3.19). Genes: thiG (NIES592_04185, A0A1U7H2E1)
  [ThiS sulfur-carrier protein]-C-terminal-Gly-aminoethanethioate + 2-iminoacetate + 1-deoxy-D-xylulose 5-phosphate = [ThiS sulfur-carrier protein]-C-terminal Gly-Gly + 2-[(2R,5Z)-2-carboxy-4-methylthiazol-5(2H)-ylidene]ethyl phosphate + 2 H2O + H(+) [RHEA:26297]
  glycine + O2 + H2O = glyoxylate + H2O2 + NH4(+) [RHEA:11532]
